One subsystem of Corynebacterium-Pseudopelargi (paromita98/RECONSTRUCTION-OF-GENOME-SCALE-METABOLIC-MODEL), a genome-scale metabolic model of Corynebacterium pseudopelargi: 3 reactions.

1. Acetate:CoA ligase (AMP-forming), EC 6.2.1.1
   ATP + CoA + Acetate → PPi + H+ + AMP + Acetyl-CoA  (cytosol)

2. ATP:acetate adenylyltransferase, EC 6.2.1.1
   ATP + Acetate → PPi + Acetyl adenylate  (cytosol)

3. acetyl adenylate:CoA acetyltransferase, EC 6.2.1.1
   CoA + Acetyl adenylate → H+ + AMP + Acetyl-CoA  (cytosol)

Subsystem: adlupulone and adhumulone biosynthesis